Ribosome 30S subunit in Desulfobacca acetoxidans DSM 11109

Genome GCF_000195295.1 (Thermodesulfobacteriota); 21 of 21 orthologous groups present.

- RpsA, Ribosomal protein S1 (COG0539): DESAC_RS00120 (WP_013705038.1, 615 aa)
- RpsB, Ribosomal protein S2 (COG0052): DESAC_RS14660 (WP_013707842.1, 281 aa)
- RpsC, Ribosomal protein S3 (COG0092): DESAC_RS07220 (WP_013706416.1, 216 aa)
- RpsD, Ribosomal protein S4 or related protein (COG0522): DESAC_RS07115 (WP_013706395.1, 208 aa)
- RpsE, Ribosomal protein S5 (COG0098): DESAC_RS07165 (WP_013706405.1, 166 aa)
- RpsF, Ribosomal protein S6 (COG0360): DESAC_RS16120 (WP_013707533.1, 153 aa)
- RpsG, Ribosomal protein S7 (COG0049): DESAC_RS07270 (WP_013706426.1, 156 aa)
- RpsH, Ribosomal protein S8 (COG0096): DESAC_RS07180 (WP_013706408.1, 132 aa)
- RpsI, Ribosomal protein S9 (COG0103): DESAC_RS00690 (WP_013705147.1, 131 aa)
- RpsJ, Ribosomal protein S10 (COG0051): DESAC_RS07255 (WP_013706423.1, 102 aa)
- RpsK, Ribosomal protein S11 (COG0100): DESAC_RS07120 (WP_013706396.1, 131 aa)
- RpsL, Ribosomal protein S12 (COG0048): DESAC_RS07275 (WP_013706427.1, 123 aa)
- RpsM, Ribosomal protein S13 (COG0099): DESAC_RS07125 (WP_013706397.1, 124 aa)
- RpsN, Ribosomal protein S14 (COG0199): DESAC_RS07185 (WP_013706409.1, 61 aa)
- RpsO, Ribosomal protein S15P/S13E (COG0184): DESAC_RS11405 (WP_013707225.1, 89 aa)
- RpsP, Ribosomal protein S16 (COG0228): DESAC_RS03680 (WP_013705735.1, 81 aa)
- RpsQ, Ribosomal protein S17 (COG0186): DESAC_RS07205 (WP_013706413.1, 86 aa)
- RpsR, Ribosomal protein S18 (COG0238): DESAC_RS16115 (WP_013707532.1, 85 aa)
- RpsS, Ribosomal protein S19 (COG0185): DESAC_RS07230 (WP_013706418.1, 94 aa)
- RpsT, Ribosomal protein S20 (COG0268): DESAC_RS08685 (WP_013706694.1, 90 aa)
- RpsU, Ribosomal protein S21 (COG0828): DESAC_RS14330 (WP_013707780.1, 66 aa)
